Transport, extracellular in Intestinimonas massiliensis DSM 100417
Subsystem of AGORA2 Intestinimonas massiliensis DSM 100417, a genome-scale metabolic model of Intestinimonas massiliensis DSM 100417, version 2.01. It holds 131 reactions and 109 genes.
Reactions are grouped by the subsystem they have in other AGORA2 strains.

- 1,2-Diacyl-sn-glycerol (dioctadecanoyl, n-C18:0) [extracellular] → 1,2-Diacyl-sn-glycerol (dioctadecanoyl, n-C18:0) [cytoplasm]. 1,2 diacylglycerol transport (extracellular to cytoplasm, n-C18:0), no gene assigned.
- Acetoacetate [extracellular] + proton [extracellular] ⇌ Acetoacetate [cytoplasm] + proton [cytoplasm]. Acetoacetate Transport via Proton Symport, encoded by BN2154_RS02175 or BN2154_RS07025 or BN2154_RS07030.
- Acetaldehyde [extracellular] ⇌ Acetaldehyde [cytoplasm]. Acetaldehyde Reversible Transport, no gene assigned.
- N-acetyl-D-glucosamine [extracellular] + Phosphoenolpyruvate [cytoplasm] → N-acetyl-D-glucosamine 6-phosphate(2-) [cytoplasm] + Pyruvate [cytoplasm]. N-Acetyl-D-glucosamine transport via PEP:Pyr PTS (EC 2.7.1.69), encoded by BN2154_RS01525.
- Acetate [extracellular] ⇌ Acetate [cytoplasm]. acetate transporter, no gene assigned.
- Adenosylcobalamin [extracellular] + ATP [cytoplasm] + Water [cytoplasm] → Adenosylcobalamin [cytoplasm] + ADP [cytoplasm] + proton [cytoplasm] + hydrogenphosphate [cytoplasm]. Adenosylcobalamin transport via ABC system, encoded by BN2154_RS10370.
- D-Alanyl-D-alanine [extracellular] + ATP [cytoplasm] + Water [cytoplasm] → ADP [cytoplasm] + D-Alanyl-D-alanine [cytoplasm] + proton [cytoplasm] + hydrogenphosphate [cytoplasm]. D-alanyl-D-alanine (DalaDala) transport via ABC system, encoded by BN2154_RS09225 or BN2154_RS09280 or BN2154_RS05845 or BN2154_RS09215 or BN2154_RS09290 or BN2154_RS07975 or BN2154_RS09285.
- L-alanyl-L-aspartate [extracellular] + ATP [cytoplasm] + Water [cytoplasm] → ADP [cytoplasm] + L-alanyl-L-aspartate [cytoplasm] + proton [cytoplasm] + hydrogenphosphate [cytoplasm]. L-alanyl-L-aspartate transport via ABC system, encoded by BN2154_RS05860 or BN2154_RS07975 or BN2154_RS05840.
- L-alanyl-L-glutamine [extracellular] + ATP [cytoplasm] + Water [cytoplasm] → ADP [cytoplasm] + L-alanyl-L-glutamine [cytoplasm] + proton [cytoplasm] + hydrogenphosphate [cytoplasm]. L-alanyl-L-glutamine transport via ABC system, encoded by BN2154_RS05860 or BN2154_RS07975 or BN2154_RS05840.
- L-alanyl-L-glutamate [extracellular] + ATP [cytoplasm] + Water [cytoplasm] → ADP [cytoplasm] + L-alanyl-L-glutamate [cytoplasm] + proton [cytoplasm] + hydrogenphosphate [cytoplasm]. L-alanyl-L-glutamate transport via ABC system, encoded by BN2154_RS05860 or BN2154_RS07975 or BN2154_RS05840.
- L-alanylglycine [extracellular] + ATP [cytoplasm] + Water [cytoplasm] → ADP [cytoplasm] + L-alanylglycine [cytoplasm] + proton [cytoplasm] + hydrogenphosphate [cytoplasm]. L-alanylglycine transport via ABC system, encoded by BN2154_RS05860 or BN2154_RS07975 or BN2154_RS05840.
- L-alanyl-L-histidine [extracellular] + ATP [cytoplasm] + Water [cytoplasm] → ADP [cytoplasm] + L-alanyl-L-histidine [cytoplasm] + proton [cytoplasm] + hydrogenphosphate [cytoplasm]. L-alanyl-L-histidine transport via ABC system, encoded by BN2154_RS05860 or BN2154_RS07975 or BN2154_RS05840.
- L-alanyl-L-leucine [extracellular] + ATP [cytoplasm] + Water [cytoplasm] → ADP [cytoplasm] + L-alanyl-L-leucine [cytoplasm] + proton [cytoplasm] + hydrogenphosphate [cytoplasm]. L-alanyl-L-leucine transport via ABC system, encoded by BN2154_RS05860 or BN2154_RS07975 or BN2154_RS05840.
- L-alanyl-L-threonine [extracellular] + ATP [cytoplasm] + Water [cytoplasm] → ADP [cytoplasm] + L-alanyl-L-threonine [cytoplasm] + proton [cytoplasm] + hydrogenphosphate [cytoplasm]. L-alanyl-L-threonine transport via ABC system, encoded by BN2154_RS05860 or BN2154_RS07975 or BN2154_RS05840.
- L-alanine [extracellular] + proton [extracellular] ⇌ L-alanine [cytoplasm] + proton [cytoplasm]. L-Alanine Reversible Transport via Proton Symport, no gene assigned.
- Allantoin [extracellular] + proton [extracellular] ⇌ Allantoin [cytoplasm] + proton [cytoplasm]. Allatoin transport in via proton symport, encoded by BN2154_RS09855.
- S-Adenosyl-L-methionine [extracellular] + proton [extracellular] → S-Adenosyl-L-methionine [cytoplasm] + proton [cytoplasm]. S-adenosyl-L-methionine transport in via proton symport, no gene assigned.
- Arbutin [extracellular] + Phosphoenolpyruvate [cytoplasm] → Arbutin 6-phosphate [cytoplasm] + Pyruvate [cytoplasm]. arbutin transport via PEP:Pyr PTS, encoded by BN2154_RS01525.
- L-arabinose [extracellular] + ATP [cytoplasm] + Water [cytoplasm] → ADP [cytoplasm] + L-arabinose [cytoplasm] + proton [cytoplasm] + hydrogenphosphate [cytoplasm]. L-arabinose transport via ABC system (EC 3.6.3.17), no gene assigned.
- L-arginine [extracellular] + proton [extracellular] → L-arginine [cytoplasm] + proton [cytoplasm]. L arginine transport in via proton symport, no gene assigned.
- L-aspartate [extracellular] + proton [extracellular] ⇌ L-aspartate [cytoplasm] + proton [cytoplasm]. L-aspartate reversible transport via proton symport, encoded by BN2154_RS10640.
- (R)-3-hydroxybutyrate [extracellular] ⇌ (R)-3-hydroxybutyrate [cytoplasm]. Transport of (R)-3-hydroxybutanoate [extraorganism-cytosol](passive), encoded by BN2154_RS12615 or BN2154_RS02135 or BN2154_RS11715 or BN2154_RS07625 or BN2154_RS01480.
- ATP [cytoplasm] + Biotin [extracellular] + Water [cytoplasm] → ADP [cytoplasm] + Biotin [cytoplasm] + proton [cytoplasm] + hydrogenphosphate [cytoplasm]. Biotin transport via ABC system, encoded by BN2154_RS13910 or BN2154_RS11565.
- Butyrate [extracellular] + proton [extracellular] ⇌ Butyrate [cytoplasm] + proton [cytoplasm]. Butyrate Transport via Proton Symport, Reversible, encoded by BN2154_RS07025 or BN2154_RS02175 or BN2154_RS07030.
- calcium(2+) [extracellular] + proton [cytoplasm] → calcium(2+) [cytoplasm] + proton [extracellular]. Calcium transport via proton antiport, irreversible, no gene assigned.
- ATP [cytoplasm] + Cob(I)alamin [extracellular] + Water [cytoplasm] → ADP [cytoplasm] + Cob(I)alamin [cytoplasm] + proton [cytoplasm] + hydrogenphosphate [cytoplasm]. Cob(1)alamin transport via ABC system (EC 3.6.3.33), encoded by BN2154_RS10370.
- ATP [cytoplasm] + Cob(II)alamin [extracellular] + Water [cytoplasm] → ADP [cytoplasm] + Cob(II)alamin [cytoplasm] + proton [cytoplasm] + hydrogenphosphate [cytoplasm]. Cob(II)alamin transport via ABC system, encoded by BN2154_RS10370.
- ATP [cytoplasm] + Cadmium [cytoplasm] + Water [cytoplasm] → ADP [cytoplasm] + Cadmium [extracellular] + proton [cytoplasm] + hydrogenphosphate [cytoplasm]. cadmium transport out via ABC system (EC 3.6.3.3, 3.6.3.46), encoded by BN2154_RS09970 or BN2154_RS03010.
- ATP [cytoplasm] + L-cysteinylglycine [extracellular] + Water [cytoplasm] → ADP [cytoplasm] + L-cysteinylglycine [cytoplasm] + proton [cytoplasm] + hydrogenphosphate [cytoplasm]. L-cysteinylglycine transport via ABC system, encoded by BN2154_RS05860 or BN2154_RS07975 or BN2154_RS05840 or BN2154_RS09225 or BN2154_RS09280 or BN2154_RS05845 or BN2154_RS09215 or BN2154_RS09285 or BN2154_RS09290.
- Citrate [extracellular] + proton [extracellular] → Citrate [cytoplasm] + proton [cytoplasm]. citrate transport in via proton symport, encoded by BN2154_RS13400.
- 2 Chloride [extracellular] + proton [cytoplasm] ⇌ 2 Chloride [cytoplasm] + proton [extracellular]. Chloride/proton antiport, no gene assigned.
- Carbon dioxide [extracellular] ⇌ Carbon dioxide [cytoplasm]. CO2 Transporter via Diffusion, no gene assigned.
- Co2+ [cytoplasm] ⇌ Co2+ [extracellular]. cobalt transport in/out via permease (no H+), encoded by BN2154_RS11225.
- chromate [cytoplasm] + proton [extracellular] ⇌ chromate [extracellular] + proton [cytoplasm]. chromate transport out via proton antiport, encoded by BN2154_RS01315 or BN2154_RS11885 or BN2154_RS11890.
- cytosine [extracellular] + proton [extracellular] → cytosine [cytoplasm] + proton [cytoplasm]. cytosine transport in via proton symport, encoded by BN2154_RS09855.
- Ethanolamine [extracellular] + proton [extracellular] → Ethanolamine [cytoplasm] + proton [cytoplasm]. Ethanolamine transport in via proton symport, encoded by BN2154_RS13175.
- Ethanol [extracellular] + proton [extracellular] ⇌ Ethanol [cytoplasm] + proton [cytoplasm]. ethanol reversible transport via proton symport, no gene assigned.
- Fe2+ [extracellular] → Fe2+ [cytoplasm]. Transport of Iron (Fe2+), encoded by BN2154_RS09330 or BN2154_RS09880 or BN2154_RS05580.
- ATP [cytoplasm] + Fe3+ [extracellular] + Water [cytoplasm] → ADP [cytoplasm] + Fe3+ [cytoplasm] + proton [cytoplasm] + hydrogenphosphate [cytoplasm]. iron (III) transport via ABC system (EC 3.6.3.30), no gene assigned.
- ATP [cytoplasm] + 2 Citrate [extracellular] + Fe3+ [extracellular] + Water [cytoplasm] → ADP [cytoplasm] + 2 Citrate [cytoplasm] + Fe3+ [cytoplasm] + proton [cytoplasm] + hydrogenphosphate [cytoplasm]. iron (III) dicitrate transport via ABC system, encoded by BN2154_RS10365.
- Folate [extracellular] + proton [extracellular] ⇌ Folate [cytoplasm] + proton [cytoplasm]. Folate Transport via Proton Symport, no gene assigned.
- Formate [extracellular] + proton [extracellular] ⇌ Formate [cytoplasm] + proton [cytoplasm]. formate transport in via proton symport, encoded by BN2154_RS08270.
- D-Fructose [extracellular] + Phosphoenolpyruvate [cytoplasm] → D-Fructose 1-phosphate [cytoplasm] + Pyruvate [cytoplasm]. D-fructose transport via PEP:Pyr PTS, encoded by BN2154_RS01525.
- Fumarate [extracellular] + proton [extracellular] ⇌ Fumarate [cytoplasm] + proton [cytoplasm]. fumarate reversible transport via symport, encoded by BN2154_RS11530 or BN2154_RS14150 or BN2154_RS02065.
- galactitol [extracellular] + Phosphoenolpyruvate [cytoplasm] → Galactitol 1-phosphate [cytoplasm] + Pyruvate [cytoplasm]. Galactitol transport via PEP:Pyr PTS, encoded by BN2154_RS01525.
- ATP [cytoplasm] + D-Galactose [extracellular] + Water [cytoplasm] → ADP [cytoplasm] + D-Galactose [cytoplasm] + proton [cytoplasm] + hydrogenphosphate [cytoplasm]. D-galactose transport via ABC system (EC 3.6.3.17), encoded by BN2154_RS01825 or BN2154_RS01820 or BN2154_RS01800 or BN2154_RS01830.
- D-Glucosamine [extracellular] + Phosphoenolpyruvate [cytoplasm] → D-Glucosamine 6-phosphate [cytoplasm] + Pyruvate [cytoplasm]. D-glucosamine transport via PEP:Pyr PTS, encoded by BN2154_RS01525.
- D-gluconate [extracellular] + proton [extracellular] ⇌ D-gluconate [cytoplasm] + proton [cytoplasm]. D-gluconate transport via proton symport, reversible, no gene assigned.
- ATP [cytoplasm] + D-glucose [extracellular] + Water [cytoplasm] → ADP [cytoplasm] + D-glucose [cytoplasm] + proton [cytoplasm] + hydrogenphosphate [cytoplasm]. D-glucose transport via ABC system (EC 3.6.3.17), no gene assigned.
- D-glucose [extracellular] + Phosphoenolpyruvate [cytoplasm] → D-Glucose 6-phosphate [cytoplasm] + Pyruvate [cytoplasm]. D-glucose transport via PEP:Pyr PTS, encoded by BN2154_RS01525 or BN2154_RS01520.
- ATP [cytoplasm] + L-glutamine [extracellular] + Water [cytoplasm] → ADP [cytoplasm] + L-glutamine [cytoplasm] + proton [cytoplasm] + hydrogenphosphate [cytoplasm]. L-glutamine transport via ABC system (EC 3.6.3.21), encoded by BN2154_RS11350.
- L-glutamate [extracellular] + proton [extracellular] ⇌ L-glutamate [cytoplasm] + proton [cytoplasm]. L-glutamate transport via proton symport, reversible, encoded by BN2154_RS10640.
- ATP [cytoplasm] + Glycyl-L-asparagine [extracellular] + Water [cytoplasm] → ADP [cytoplasm] + Glycyl-L-asparagine [cytoplasm] + proton [cytoplasm] + hydrogenphosphate [cytoplasm]. Glycyl-L-asparagine transport via ABC system, encoded by BN2154_RS05860 or BN2154_RS07975 or BN2154_RS05840.
- ATP [cytoplasm] + Glycyl-L-aspartate [extracellular] + Water [cytoplasm] → ADP [cytoplasm] + Glycyl-L-aspartate [cytoplasm] + proton [cytoplasm] + hydrogenphosphate [cytoplasm]. Glycyl-L-aspartate transport via ABC system, encoded by BN2154_RS05860 or BN2154_RS07975 or BN2154_RS05840.
- ATP [cytoplasm] + Glycerol 3-phosphate [extracellular] + Water [cytoplasm] → ADP [cytoplasm] + Glycerol 3-phosphate [cytoplasm] + proton [cytoplasm] + hydrogenphosphate [cytoplasm]. sn-Glycerol 3-phosphate transport via ABC system (EC 3.6.3.20), encoded by BN2154_RS11055 or BN2154_RS09725.
- ATP [cytoplasm] + Gly-Cys [extracellular] + Water [cytoplasm] → ADP [cytoplasm] + Gly-Cys [cytoplasm] + proton [cytoplasm] + hydrogenphosphate [cytoplasm]. Gly-Cys ABC transporter, encoded by BN2154_RS05860 or BN2154_RS07975 or BN2154_RS05840 or BN2154_RS00425 or BN2154_RS09295 or BN2154_RS05855 or BN2154_RS02535 or BN2154_RS00430 or BN2154_RS09300.
- ATP [cytoplasm] + Glycyl-L-glutamine [extracellular] + Water [cytoplasm] → ADP [cytoplasm] + Glycyl-L-glutamine [cytoplasm] + proton [cytoplasm] + hydrogenphosphate [cytoplasm]. Glycyl-L-glutamine transport via ABC system, encoded by BN2154_RS05860 or BN2154_RS07975 or BN2154_RS05840.
- ATP [cytoplasm] + Glycyl-L-glutamate [extracellular] + Water [cytoplasm] → ADP [cytoplasm] + Glycyl-L-glutamate [cytoplasm] + proton [cytoplasm] + hydrogenphosphate [cytoplasm]. Glycyl-L-glutamate transport via ABC system, encoded by BN2154_RS05860 or BN2154_RS07975 or BN2154_RS05840.
- Glycylleucine [extracellular] + proton [extracellular] → Glycylleucine [cytoplasm] + proton [cytoplasm]. Transport of Glycylleucine by the Apical Pept1 Amino Acid Transporters, encoded by BN2154_RS05860 or BN2154_RS07975 or BN2154_RS05840.
- ATP [cytoplasm] + Glycyl-L-methionine [extracellular] + Water [cytoplasm] → ADP [cytoplasm] + Glycyl-L-methionine [cytoplasm] + proton [cytoplasm] + hydrogenphosphate [cytoplasm]. Glycyl-L-methionine transport via ABC system, encoded by BN2154_RS05860 or BN2154_RS07975 or BN2154_RS05840.
- ATP [cytoplasm] + Glycylphenylalanine [extracellular] + Water [cytoplasm] → ADP [cytoplasm] + Glycylphenylalanine [cytoplasm] + proton [cytoplasm] + hydrogenphosphate [cytoplasm]. Glycyl-L-phenylalanine transport via ABC system, encoded by BN2154_RS05860 or BN2154_RS07975 or BN2154_RS05840.
- ATP [cytoplasm] + Glycylproline [extracellular] + Water [cytoplasm] → ADP [cytoplasm] + Glycylproline [cytoplasm] + proton [cytoplasm] + hydrogenphosphate [cytoplasm]. Glycyl-L-proline transport via ABC system, encoded by BN2154_RS05860 or BN2154_RS07975 or BN2154_RS05840.
- ATP [cytoplasm] + Glycyl-L-tyrosine [extracellular] + Water [cytoplasm] → ADP [cytoplasm] + Glycyl-L-tyrosine [cytoplasm] + proton [cytoplasm] + hydrogenphosphate [cytoplasm]. Glycyl-L-tyrosine transport via ABC system, encoded by BN2154_RS05860 or BN2154_RS07975 or BN2154_RS05840.
- Water [extracellular] ⇌ Water [cytoplasm]. H2O Transport via Diffusion, no gene assigned.
- ATP [cytoplasm] + Water [cytoplasm] + Protoheme [extracellular] → ADP [cytoplasm] + proton [cytoplasm] + Protoheme [cytoplasm] + hydrogenphosphate [cytoplasm]. Heme transport via ABC system (EC 3.6.3.41), no gene assigned.
- ATP [cytoplasm] + Water [cytoplasm] + Hg2+ [cytoplasm] → ADP [cytoplasm] + proton [cytoplasm] + Hg2+ [extracellular] + hydrogenphosphate [cytoplasm]. Mercury (Hg+2) ABC transporter, encoded by BN2154_RS09970 or BN2154_RS03010.
- ATP [cytoplasm] + Water [cytoplasm] + L-isoleucine [extracellular] → ADP [cytoplasm] + proton [cytoplasm] + L-isoleucine [cytoplasm] + hydrogenphosphate [cytoplasm]. L-isoleucine transport via ABC system, encoded by BN2154_RS14275 or BN2154_RS14610 or BN2154_RS14615 or BN2154_RS14280 or BN2154_RS14595 or BN2154_RS14260 or BN2154_RS14605 or BN2154_RS14270 or BN2154_RS14600 or BN2154_RS14265.
- proton [extracellular] + L-isoleucine [extracellular] ⇌ proton [cytoplasm] + L-isoleucine [cytoplasm]. L-isoleucine reversible transport via proton symport, encoded by BN2154_RS12790.
- proton [extracellular] + Indole [extracellular] ⇌ proton [cytoplasm] + Indole [cytoplasm]. Indole transport via proton symport, reversible, no gene assigned.
- ATP [cytoplasm] + Water [cytoplasm] + Chicory inulin [extracellular] → ADP [cytoplasm] + proton [cytoplasm] + Chicory inulin [cytoplasm] + hydrogenphosphate [cytoplasm]. Inulin import through ABC transport system, no gene assigned.
- potassium [extracellular] ⇌ potassium [cytoplasm]. potassium transport via uniport reversible (facilitated diffusion), no gene assigned.
- proton [extracellular] + potassium [extracellular] + Zinc [cytoplasm] ⇌ proton [cytoplasm] + potassium [cytoplasm] + Zinc [extracellular]. Zinc transport out via antiport, no gene assigned.
- proton [extracellular] + potassium [extracellular] → proton [cytoplasm] + potassium [cytoplasm]. potassium irreversible transport  via proton symport, encoded by BN2154_RS05140 or BN2154_RS05145.
- ATP [cytoplasm] + Water [cytoplasm] + L-leucine [extracellular] → ADP [cytoplasm] + proton [cytoplasm] + L-leucine [cytoplasm] + hydrogenphosphate [cytoplasm]. L-leucine transport via ABC system, encoded by BN2154_RS14610 or BN2154_RS14275 or BN2154_RS14280 or BN2154_RS14615 or BN2154_RS14260 or BN2154_RS14595 or BN2154_RS14270 or BN2154_RS14605 or BN2154_RS14600 or BN2154_RS14265.
- proton [extracellular] + L-leucine [extracellular] ⇌ proton [cytoplasm] + L-leucine [cytoplasm]. L-leucine reversible transport via proton symport, encoded by BN2154_RS12790.
- proton [extracellular] + L-lactate [extracellular] ⇌ proton [cytoplasm] + L-lactate [cytoplasm]. L-Lactate Reversible Transport via Proton Symport, encoded by BN2154_RS04785.
- ATP [cytoplasm] + Water [cytoplasm] + Maltose [extracellular] → ADP [cytoplasm] + proton [cytoplasm] + Maltose [cytoplasm] + hydrogenphosphate [cytoplasm]. maltose transport via ABC system (EC 3.6.3.19), encoded by BN2154_RS07545 or BN2154_RS09145.
- Maltose [extracellular] + Phosphoenolpyruvate [cytoplasm] → Maltose 6-phosphate [cytoplasm] + Pyruvate [cytoplasm]. maltose transport via PEP:Pyr PTS, encoded by BN2154_RS01525.
- D-Mannose [extracellular] + Phosphoenolpyruvate [cytoplasm] → D-Mannose 6-phosphate [cytoplasm] + Pyruvate [cytoplasm]. D-mannose transport via PEP:Pyr PTS, encoded by BN2154_RS01525.
- ATP [cytoplasm] + Water [cytoplasm] + Melibiose [extracellular] → ADP [cytoplasm] + proton [cytoplasm] + Melibiose [cytoplasm] + hydrogenphosphate [cytoplasm]. melibiose transport via ABC system (import), no gene assigned.
- ATP [cytoplasm] + Water [cytoplasm] + L-methionyl-L-alanine [extracellular] → ADP [cytoplasm] + proton [cytoplasm] + L-methionyl-L-alanine [cytoplasm] + hydrogenphosphate [cytoplasm]. L-methionyl-L-alanine transport via ABC system, encoded by BN2154_RS05860 or BN2154_RS07975 or BN2154_RS05840.
- ATP [cytoplasm] + Water [cytoplasm] + D-Methionine [extracellular] → ADP [cytoplasm] + proton [cytoplasm] + D-Methionine [cytoplasm] + hydrogenphosphate [cytoplasm]. D-methionine transport via ABC system, encoded by BN2154_RS01745 and BN2154_RS01750.
- ATP [cytoplasm] + Water [cytoplasm] + L-Methionine Sulfoxide [extracellular] → ADP [cytoplasm] + proton [cytoplasm] + L-Methionine Sulfoxide [cytoplasm] + hydrogenphosphate [cytoplasm]. L-methionine S-oxide transport via ABC system, encoded by BN2154_RS01745 and BN2154_RS01750.
- ATP [cytoplasm] + Water [cytoplasm] + L-methionine-R-sulfoxide [extracellular] → ADP [cytoplasm] + proton [cytoplasm] + L-methionine-R-sulfoxide [cytoplasm] + hydrogenphosphate [cytoplasm]. L-methionine R-oxide transport via ABC system, encoded by BN2154_RS01750 and BN2154_RS01745.
- ATP [cytoplasm] + Water [cytoplasm] + L-methionine [extracellular] → ADP [cytoplasm] + proton [cytoplasm] + L-methionine [cytoplasm] + hydrogenphosphate [cytoplasm]. L-methionine transport via ABC system, encoded by (BN2154_RS01745 and BN2154_RS01750) or BN2154_RS01755.
- D-Mannitol [extracellular] + Phosphoenolpyruvate [cytoplasm] → D-Mannitol 1-phosphate [cytoplasm] + Pyruvate [cytoplasm]. mannitol transport via PEP:Pyr PTS, encoded by BN2154_RS01525.
- proton [extracellular] + Mn2+ [extracellular] → proton [cytoplasm] + Mn2+ [cytoplasm]. manganese transport in via proton symport, no gene assigned.
- Nicotinate [extracellular] → Nicotinate [cytoplasm]. Uptake of Nicotinic Acid, no gene assigned.
- proton [extracellular] + Sodium [cytoplasm] ⇌ proton [cytoplasm] + Sodium [extracellular]. Sodium Proton Antiporter (H:Na Is 1:1), encoded by BN2154_RS10680 or (BN2154_RS04965 and BN2154_RS10680) or BN2154_RS11165.
- Ammonium [extracellular] ⇌ Ammonium [cytoplasm]. Transport of Ammonium ion (EC 3.2.1.18), no gene assigned.
- ATP [cytoplasm] + Water [cytoplasm] + nickel [extracellular] → ADP [cytoplasm] + proton [cytoplasm] + nickel [cytoplasm] + hydrogenphosphate [cytoplasm]. nickel transport via ABC system (EC 3.6.3.24), encoded by BN2154_RS09355 or BN2154_RS09335 or BN2154_RS09345 or BN2154_RS09340 or BN2154_RS09350 or BN2154_RS07985 or BN2154_RS05850 or BN2154_RS09220.
- ATP [cytoplasm] + Water [cytoplasm] + Nitrate [extracellular] → ADP [cytoplasm] + proton [cytoplasm] + Nitrate [cytoplasm] + hydrogenphosphate [cytoplasm]. nitrate transport via ABC system, encoded by BN2154_RS12885.
- O2 [extracellular] → O2 [cytoplasm]. O2 transport in via diffusion, no gene assigned.
- proton [extracellular] + octadecanoate (n-C18:0) [extracellular] → proton [cytoplasm] + octadecanoate (n-C18:0) [cytoplasm]. Octadecanoate transport via proton symport, no gene assigned.
- ATP [cytoplasm] + Water [cytoplasm] + Lead [cytoplasm] → ADP [cytoplasm] + proton [cytoplasm] + Lead [extracellular] + hydrogenphosphate [cytoplasm]. Lead (Pb+2) ABC transporter, encoded by BN2154_RS03010 or BN2154_RS09970.
- proton [extracellular] + L-phenylalanine [extracellular] ⇌ proton [cytoplasm] + L-phenylalanine [cytoplasm]. L-phenylalanine reversible transport via proton symport, no gene assigned.
- ATP [cytoplasm] + Water [cytoplasm] + hydrogenphosphate [extracellular] → ADP [cytoplasm] + proton [cytoplasm] + 2 hydrogenphosphate [cytoplasm]. phosphate transport via ABC system (EC 3.6.3.27), encoded by BN2154_RS13260 or BN2154_RS14055 or BN2154_RS13265 or BN2154_RS13270 or BN2154_RS00205 or BN2154_RS13275.
- proton [extracellular] + hydrogenphosphate [extracellular] → proton [cytoplasm] + hydrogenphosphate [cytoplasm]. PIt6b irreversible, encoded by BN2154_RS07210.
- 3 Sodium [extracellular] + hydrogenphosphate [extracellular] → 3 Sodium [cytoplasm] + hydrogenphosphate [cytoplasm]. PIt7ir, encoded by BN2154_RS11125.
- proton [cytoplasm] + Diphosphate [cytoplasm] → proton [extracellular] + Diphosphate [extracellular]. Diphosphate export via proton symport, encoded by BN2154_RS07210.
- Sodium [extracellular] + L-proline [extracellular] → Sodium [cytoplasm] + L-proline [cytoplasm]. Na+/Proline-L Symporter, encoded by BN2154_RS09245.
- ATP [cytoplasm] + Water [cytoplasm] + Putrescine [extracellular] → ADP [cytoplasm] + proton [cytoplasm] + hydrogenphosphate [cytoplasm] + Putrescine [cytoplasm]. Putrescine-ABC transport (EC 3.6.3.31), encoded by BN2154_RS05965 or BN2154_RS05970 or BN2154_RS07905 or BN2154_RS05955 or BN2154_RS07915 or BN2154_RS14370 or BN2154_RS07900 or BN2154_RS05970 or BN2154_RS05960 or BN2154_RS07910.
- Pyridoxal [extracellular] ⇌ Pyridoxal [cytoplasm]. Transport of Pyridoxal, no gene assigned.
- ATP [cytoplasm] + Water [cytoplasm] + Raffinose [extracellular] → ADP [cytoplasm] + proton [cytoplasm] + hydrogenphosphate [cytoplasm] + Raffinose [cytoplasm]. raffinose transport via ABC system (import), no gene assigned.
- proton [extracellular] + Riboflavin [extracellular] ⇌ proton [cytoplasm] + Riboflavin [cytoplasm]. riboflavin transport in via proton symport reversible, encoded by BN2154_RS07230.
- ATP [cytoplasm] + Water [cytoplasm] + D-ribose [extracellular] → ADP [cytoplasm] + proton [cytoplasm] + hydrogenphosphate [cytoplasm] + D-ribose [cytoplasm]. D-ribose transport via ABC system (EC 3.6.3.17), no gene assigned.
- Phosphoenolpyruvate [cytoplasm] + Salicin [extracellular] → Pyruvate [cytoplasm] + Salicin 6-phosphate [cytoplasm]. salicin transport via PEP:Pyr PTS, encoded by BN2154_RS01525.
- Phosphoenolpyruvate [cytoplasm] + D-glucitol [extracellular] → Pyruvate [cytoplasm] + D-Sorbitol 6-phosphate [cytoplasm]. D sorbitol transport via PEPPyr PTS, encoded by BN2154_RS01525.
- proton [extracellular] + sulfate [extracellular] ⇌ proton [cytoplasm] + sulfate [cytoplasm]. sulfate transport in via proton symport, no gene assigned.
- ATP [cytoplasm] + Water [cytoplasm] + Spermidine [extracellular] → ADP [cytoplasm] + proton [cytoplasm] + hydrogenphosphate [cytoplasm] + Spermidine [cytoplasm]. spermidine transport via ABC system (EC 3.6.3.31), encoded by BN2154_RS07915 or BN2154_RS14370 or BN2154_RS05955 or BN2154_RS07910 or BN2154_RS05960 or BN2154_RS07900 or BN2154_RS05970 or BN2154_RS05965 or BN2154_RS05970 or BN2154_RS07905.
- ATP [cytoplasm] + Water [cytoplasm] + L-Sorbose [extracellular] → ADP [cytoplasm] + proton [cytoplasm] + hydrogenphosphate [cytoplasm] + L-Sorbose [cytoplasm]. L-sorbose transport via ABC system, no gene assigned.
- proton [extracellular] + Succinate [extracellular] ⇌ proton [cytoplasm] + Succinate [cytoplasm]. succinate transport via proton symport, no gene assigned.
- Phosphoenolpyruvate [cytoplasm] + Sucrose [extracellular] → Pyruvate [cytoplasm] + Sucrose 6-phosphate [cytoplasm]. sucrose transport via PEP:Pyr PTS (EC 2.7.1.69), encoded by BN2154_RS01525.
- ATP [cytoplasm] + Water [cytoplasm] + D-tagatose [extracellular] → ADP [cytoplasm] + proton [cytoplasm] + hydrogenphosphate [cytoplasm] + D-tagatose [cytoplasm]. D-Tagatose transport via ABC system, no gene assigned.
- ATP [cytoplasm] + Water [cytoplasm] + Taurine [extracellular] → ADP [cytoplasm] + proton [cytoplasm] + hydrogenphosphate [cytoplasm] + Taurine [cytoplasm]. taurine transport via ABC system (EC 3.6.3.36), encoded by BN2154_RS12885.
- ATP [cytoplasm] + Water [cytoplasm] + Thiamin [extracellular] → ADP [cytoplasm] + proton [cytoplasm] + hydrogenphosphate [cytoplasm] + Thiamin [cytoplasm]. thiamine transport via ABC system, encoded by BN2154_RS06705 or BN2154_RS06700.
- proton [cytoplasm] + Thiamin [extracellular] ⇌ proton [extracellular] + Thiamin [cytoplasm]. Thiamine Transport in via Proton Antiport, encoded by BN2154_RS09855.
- Phosphoenolpyruvate [cytoplasm] + Trehalose [extracellular] → Pyruvate [cytoplasm] + alpha,alpha-Trehalose 6-phosphate [cytoplasm]. trehalose transport via PEP:Pyr PTS (EC 2.7.1.69), encoded by BN2154_RS01525.
- proton [extracellular] + L-tryptophan [extracellular] ⇌ proton [cytoplasm] + L-tryptophan [cytoplasm]. L-tryptophan reversible transport via proton symport, no gene assigned.
- proton [extracellular] + uracil [extracellular] → proton [cytoplasm] + uracil [cytoplasm]. uracil transport in via proton symport, encoded by BN2154_RS09855 or BN2154_RS13010.
- ATP [cytoplasm] + Water [cytoplasm] + L-valine [extracellular] → ADP [cytoplasm] + proton [cytoplasm] + hydrogenphosphate [cytoplasm] + L-valine [cytoplasm]. L-valine transport via ABC system, encoded by BN2154_RS14275 or BN2154_RS14610 or BN2154_RS14615 or BN2154_RS14280 or BN2154_RS14595 or BN2154_RS14260 or BN2154_RS14270 or BN2154_RS14605 or BN2154_RS14600 or BN2154_RS14265.
- proton [extracellular] + L-valine [extracellular] ⇌ proton [cytoplasm] + L-valine [cytoplasm]. L-valine reversible transport via proton symport, encoded by BN2154_RS12790.
- proton [extracellular] + Xanthine [extracellular] → proton [cytoplasm] + Xanthine [cytoplasm]. xanthine transport in via proton symport, encoded by BN2154_RS14625.
- ATP [cytoplasm] + Water [cytoplasm] + xylitol [extracellular] → ADP [cytoplasm] + proton [cytoplasm] + hydrogenphosphate [cytoplasm] + xylitol [cytoplasm]. D-xylitol transport via ABC system, no gene assigned.
- ATP [cytoplasm] + Water [cytoplasm] + aldehydo-D-xylose [extracellular] → ADP [cytoplasm] + proton [cytoplasm] + hydrogenphosphate [cytoplasm] + aldehydo-D-xylose [cytoplasm]. D-xylose transport via ABC system, no gene assigned.
- Sodium [extracellular] + (R)-Pantothenate [extracellular] ⇌ Sodium [cytoplasm] + (R)-Pantothenate [cytoplasm]. Active Transport, encoded by BN2154_RS14305 or BN2154_RS11860.
- L-glutamate [extracellular] + Sodium [extracellular] → L-glutamate [cytoplasm] + Sodium [cytoplasm]. Major Facilitator (Mfs) Tcdb:2.A.18.6.3, encoded by BN2154_RS10640.
- ATP [cytoplasm] + Cu2+ [extracellular] + Water [cytoplasm] → ADP [cytoplasm] + Cu2+ [cytoplasm] + proton [cytoplasm] + hydrogenphosphate [cytoplasm]. Copper transport via ABC system (EC 3.6.3.4), encoded by BN2154_RS09970 or BN2154_RS03010.
- ATP [cytoplasm] + Cu2+ [cytoplasm] + Water [cytoplasm] → ADP [cytoplasm] + Cu2+ [extracellular] + proton [cytoplasm] + hydrogenphosphate [cytoplasm]. Copper export via ATPase (EC 3.6.3, 3.6.3.4), encoded by BN2154_RS03010 or BN2154_RS09970.
- ATP [cytoplasm] + Water [cytoplasm] + magnesium [extracellular] → ADP [cytoplasm] + proton [cytoplasm] + magnesium [cytoplasm] + hydrogenphosphate [cytoplasm]. magnesium transport via ABC system (EC 3.6.3.2), no gene assigned.
- magnesium [cytoplasm] ⇌ magnesium [extracellular]. magnesium transport in/out via permease (no H+), encoded by BN2154_RS11225.

Genes: BN2154_RS02175, BN2154_RS07025, BN2154_RS07030, BN2154_RS01525, BN2154_RS10370, BN2154_RS09225, BN2154_RS09280, BN2154_RS05845, BN2154_RS09215, BN2154_RS09290, BN2154_RS07975, BN2154_RS09285, BN2154_RS05860, BN2154_RS05840, BN2154_RS09855, BN2154_RS10640, BN2154_RS12615, BN2154_RS02135, BN2154_RS11715, BN2154_RS07625, BN2154_RS01480, BN2154_RS13910, BN2154_RS11565, BN2154_RS09970, BN2154_RS03010, BN2154_RS13400, BN2154_RS11225, BN2154_RS01315, BN2154_RS11885, BN2154_RS11890, BN2154_RS13175, BN2154_RS09330, BN2154_RS09880, BN2154_RS05580, BN2154_RS10365, BN2154_RS08270, BN2154_RS11530, BN2154_RS14150, BN2154_RS02065, BN2154_RS01825, BN2154_RS01820, BN2154_RS01800, BN2154_RS01830, BN2154_RS01520, BN2154_RS11350, BN2154_RS11055, BN2154_RS09725, BN2154_RS00425, BN2154_RS09295, BN2154_RS05855, BN2154_RS02535, BN2154_RS00430, BN2154_RS09300, BN2154_RS14275, BN2154_RS14610, BN2154_RS14615, BN2154_RS14280, BN2154_RS14595, BN2154_RS14260, BN2154_RS14605, BN2154_RS14270, BN2154_RS14600, BN2154_RS14265, BN2154_RS12790, BN2154_RS05140, BN2154_RS05145, BN2154_RS04785, BN2154_RS07545, BN2154_RS09145, BN2154_RS01745, BN2154_RS01750, BN2154_RS01755, BN2154_RS10680, BN2154_RS04965, BN2154_RS11165, BN2154_RS09355, BN2154_RS09335, BN2154_RS09345, BN2154_RS09340, BN2154_RS09350, BN2154_RS07985, BN2154_RS05850, BN2154_RS09220, BN2154_RS12885, BN2154_RS13260, BN2154_RS14055, BN2154_RS13265, BN2154_RS13270, BN2154_RS00205, BN2154_RS13275, BN2154_RS07210, BN2154_RS11125, BN2154_RS09245, BN2154_RS05965, BN2154_RS05970, BN2154_RS07905, BN2154_RS05955, BN2154_RS07915, BN2154_RS14370, BN2154_RS07900, BN2154_RS05960, BN2154_RS07910, BN2154_RS07230, BN2154_RS06705, BN2154_RS06700, BN2154_RS13010, BN2154_RS14625, BN2154_RS14305, BN2154_RS11860